Riboflavin metabolism in Bos taurus
Subsystem of 9913 (GEMsforTrophicLevels), a genome-scale metabolic model of Bos taurus. It holds 6 reactions and 11 genes.

1. HMR_6509, EC 3.6.1.9, 3.6.1.18
   FAD + H2O => AMP + FMN + 2 H+  (cytosol)
   Genes: ENPP3 or ENPP1
   Evidence: PMID 11579996, 11946484, 1315502, 5636362, 8881717, 9211338

2. HMR_6507, EC 3.1.3.2
   FMN + H2O => Pi + riboflavin  (cytosol)
   Genes: ACP5 or ACP3 or ACP7 or ACP6 or PXYLP1 or ENSBTAG00000053861
   Evidence: PMID 12623014, 14630025

3. HMR_6506, EC 2.7.1.26
   ATP + riboflavin => ADP + FMN + H+  (cytosol)
   Genes: RFK
   Evidence: PMID 12623014, 14630025

4. HMR_6508, EC 2.7.7.2
   ATP + FMN + H+ => FAD + PPi  (cytosol)
   Genes: FLAD1
   Evidence: PMID 16643857, 2157358, 6298797

5. HMR_6510, EC 1.5.1.38
   FAD + H+ + NADH => FADH2 + NAD+  (cytosol)
   Evidence: PMID 10620517

6. HMR_6511, EC 1.5.1.30
   FAD + H+ + NADPH => FADH2 + NADP+  (cytosol)
   Genes: BLVRB
   Evidence: PMID 10620517

Genes: RFK, ACP5, ACP3, ACP7, ACP6, PXYLP1, ENSBTAG00000053861, FLAD1, ENPP3, ENPP1, BLVRB